Trehalose biosynthesis in Mucor saturninus

Class: Glycan biosynthesis. Proteins placed by automatic annotation (unreviewed entries).

Member: trehalose-phosphatase (EC 3.1.3.12). Genes: INT47_009556 (A0A8H7UZA2)
  alpha,alpha-trehalose 6-phosphate + H2O = alpha,alpha-trehalose + phosphate [RHEA:23420]
